Organism: Brachypodium distachyon
Source: MapMan bin assignment (PLAZA 5.0)

Glutamine-dependent synthetase (3):
- LOC100830770 (asparagine synthetase [glutamine-hydrolyzing] 1)
- LOC100839462 (asparagine synthetase [glutamine-hydrolyzing])
- LOC100830419 (asparagine synthetase [glutamine-hydrolyzing] 2)

L-asparaginase (3):
LOC100838056 LOC100840890 LOC100845946

Aminotransaminase (1):
- LOC100842260 (serine--glyoxylate aminotransferase)

Omega-amidase (2):
LOC100833460, LOC100833757

MapMan bin: Amino acid metabolism > biosynthesis > aspartate family > asparagine
Identifier: 4.1.2.1
Parent bin: Amino acid metabolism > biosynthesis > aspartate family
Child terms with annotated genes: Amino acid metabolism > biosynthesis > aspartate family > asparagine > glutamine-dependent asparagine synthetase (3); Amino acid metabolism > biosynthesis > aspartate family > asparagine > L-asparaginase (3); Amino acid metabolism > biosynthesis > aspartate family > asparagine > asparagine aminotransaminase (1); Amino acid metabolism > biosynthesis > aspartate family > asparagine > omega-amidase (2)
